Pathway: Autophagy - other - Fusarium vanettenii
KEGG pathway nhe04136
Organism: Fusarium vanettenii (Eukaryotes > Fungi > Ascomycetes > Sordariomycetes)
Derived from the reference map by orthology, which does not show that the pathway is active here.
Class: Cellular Processes > Transport and catabolism

[Interactions and regulation (reference wiring, genes placed by orthology)]
* NECHADRAFT_103792 [RAPTOR] binds NECHADRAFT_34931 [MTOR].
* NECHADRAFT_34931 [MTOR] binds NECHADRAFT_41290 [MLST8].
* The complex of NECHADRAFT_103792 [RAPTOR] + NECHADRAFT_34931 [MTOR] + NECHADRAFT_41290 [MLST8] inhibits the complex of NECHADRAFT_83763 [ULK2] + NECHADRAFT_77582 [ATG13] + NECHADRAFT_79167 [ATG101] by phosphorylation.
* The complex of NECHADRAFT_103792 [RAPTOR] + NECHADRAFT_34931 [MTOR] + NECHADRAFT_41290 [MLST8] activates NECHADRAFT_66493 [IGBP1].
* NECHADRAFT_66493 [IGBP1] activates NECHADRAFT_58275 [PPP2C].
* NECHADRAFT_58275 [PPP2C] inhibits the complex of NECHADRAFT_83763 [ULK2] + NECHADRAFT_77582 [ATG13] + NECHADRAFT_79167 [ATG101] by dephosphorylation.
* NECHADRAFT_83763 [ULK2] activates NECHADRAFT_77582 [ATG13].
* NECHADRAFT_77582 [ATG13] binds NECHADRAFT_79167 [ATG101].
* NECHADRAFT_36373 [PIK3C3] activates 1-Phosphatidyl-D-myo-inositol by phosphorylation.
* NECHADRAFT_41097 [ATG5] indirectly activates NECHADRAFT_100430 [GABARAP].
* NECHADRAFT_41097 [ATG5] activates NECHADRAFT_36177 [ATG3].
* NECHADRAFT_36177 [ATG3] activates NECHADRAFT_100430 [GABARAP].
* NECHADRAFT_103954 [ATG4] activates NECHADRAFT_100430 [GABARAP].
* NECHADRAFT_103954 [ATG4] inhibits the complex of NECHADRAFT_100430 [GABARAP] + Phosphatidylethanolamine.
* NECHADRAFT_41227 [ATG7] activates NECHADRAFT_100430 [GABARAP].

[Genes]
* NECHADRAFT_103792: hypothetical protein [K07204]
* NECHADRAFT_34931: hypothetical protein [K07203; EC 2.7.11.1]
* NECHADRAFT_41290: hypothetical protein [K08266]
* NECHADRAFT_83763: hypothetical protein [K08269; EC 2.7.11.1]
* NECHADRAFT_77582: hypothetical protein [K08331]
* NECHADRAFT_79167: hypothetical protein [K19730]
* NECHADRAFT_66493: hypothetical protein [K17606]
* NECHADRAFT_58275: hypothetical protein [K04382; EC 3.1.3.16]
* NECHADRAFT_37808: hypothetical protein [K17907]
* NECHADRAFT_80599: hypothetical protein [K17906]
* NECHADRAFT_47913: hypothetical protein [K17908]
* NECHADRAFT_30705: hypothetical protein [K08334]
* NECHADRAFT_36373: hypothetical protein [K00914; EC 2.7.1.137]
* NECHADRAFT_85712: hypothetical protein [K08333; EC 2.7.11.1]
* NECHADRAFT_41097: hypothetical protein [K08339]
* NECHADRAFT_41227: hypothetical protein [K08337]
* NECHADRAFT_36177: hypothetical protein [K08343]
* NECHADRAFT_100430: hypothetical protein [K08341]
* NECHADRAFT_103954: hypothetical protein [K08342; EC 3.4.22.-]
